Pathway: C5-Branched dibasic acid metabolism - Pseudocercospora fijiensis
KEGG pathway pfj00660
Organism: Pseudocercospora fijiensis (Eukaryotes > Fungi > Ascomycetes > Dothideomycetes)
Genes are placed on KEGG's reference pathway by orthology. The organism may not use every step.
Class: Metabolism > Carbohydrate metabolism

Reactions
- D-erythro-3-Methylmalate <=> 2-Oxobutanoate. 2-Oxobutanoate + CO2 + NADH + H+ <=> D-erythro-3-Methylmalate + NAD+ (R00994, EC 1.1.1.85). Catalysed by 3-isopropylmalate dehydrogenase: MYCFIDRAFT_31886, MYCFIDRAFT_38728, MYCFIDRAFT_59688.
- Pyruvate => (S)-2-Acetolactate. (S)-2-Acetolactate + CO2 <=> 2 Pyruvate (R00226, EC 2.2.1.6). Catalysed by acetolactate synthase I/II/III large subunit: MYCFIDRAFT_35395, MYCFIDRAFT_35846; acetolactate synthase I/III small subunit: MYCFIDRAFT_53188.
- cis-Aconitate => Itaconate. cis-Aconitate <=> Itaconate + CO2 (R02243, EC 4.1.1.6). Catalysed by aconitate decarboxylase: MYCFIDRAFT_64126.
- (3S)-Citramalyl-CoA <=> Pyruvate. (3S)-Citramalyl-CoA <=> Acetyl-CoA + Pyruvate (R00237, EC 4.1.3.25). Catalysed by (S)-citramalyl-CoA lyase: MYCFIDRAFT_57842.
